Spermidine biosynthesis in Saccharopolyspora rectivirgula

Class: Amine and polyamine biosynthesis. Proteins placed by automatic annotation (unreviewed entries).

Sub-pathway: spermidine from putrescine
Step 1 of 1: spermidine synthase (EC 2.5.1.16). Genes: speE (GU90_15735, A0A073AVX2), speE (GU90_07350, A0A073B0B7), speE (GU90_17110, A0A073B6Z8)
  S-adenosyl 3-(methylsulfanyl)propylamine + putrescine = S-methyl-5'-thioadenosine + spermidine + H(+) [RHEA:12721]
